DTTP biosynthesis in Coprinellus micaceus

Class: Pyrimidine metabolism. Proteins placed by automatic annotation (unreviewed entries).

Member: thymidylate synthase (EC 2.1.1.45). Genes: FA13DRAFT_1735490 (A0A4Y7T3E6)
  dUMP + (6R)-5,10-methylene-5,6,7,8-tetrahydrofolate = 7,8-dihydrofolate + dTMP [RHEA:12104]
